# Protein modification > lipidation > N-terminal myristoylation > N-myristoyltransferase

Organism: Miscanthus sinensis
Source: MapMan bin assignment (PLAZA 5.0)

Genes assigned to this bin (1):
- Misin05G260100

Identifier: 18.3.1.1
Parent bin: Protein modification > lipidation > N-terminal myristoylation
